DNA replication - Cloacibacterium normanense
KEGG pathway cnr03030
Organism: Cloacibacterium normanense (Prokaryotes > Bacteria > Bacteroidota > Cloacibacterium)
Genes are placed on KEGG's reference pathway by orthology. The organism may not use every step.
Only part of this genome's gene assignments is listed here.
Class: Genetic Information Processing > Replication and repair

A complex network of interacting proteins and enzymes is required for DNA replication. Generally, DNA replication follows a multistep enzymatic pathway. At the DNA replication fork, a DNA helicase (DnaB or MCM complex) precedes the DNA synthetic machinery and unwinds the duplex parental DNA in cooperation with the SSB or RPA. On the leading strand, replication occurs continuously in a 5 to 3 direction, whereas on the lagging strand, DNA replication occurs discontinuously by synthesis and joining of short Okazaki fragments. In prokaryotes, the leading strand replication apparatus consists of a DNA polymerase (pol III core), a sliding clamp (beta), and a clamp loader (gamma delta complex). The DNA primase (DnaG) is needed to form RNA primers. Normally, during replication of the lagging-strand DNA template, an RNA primer is removed either by an RNase H or by the 5 to 3 exonuclease activity of DNA pol I, and the DNA ligase joins the Okazaki fragments. In eukaryotes, three DNA polymerases (alpha, delta, and epsilon) have been identified. DNA primase forms a permanent complex with DNA polymerase alpha. PCNA and RFC function as a clamp and a clamp loader. FEN 1 and RNase H1 remove the RNA from the Okazaki fragments and DNA ligase I joins the DNA.

## Genes
  ligA (EB819_06665): DNA ligase (NAD+) [K01972; EC 6.5.1.2]
  dnaB (EB819_12130): replicative DNA helicase [K02314; EC 5.6.2.3]
  dnaG (EB819_06810): DNA primase [K02316; EC 2.7.7.101]
  polA (EB819_02420): DNA polymerase I [K02335; EC 2.7.7.7]
  dnaN (EB819_03575): DNA polymerase III subunit beta [K02338; EC 2.7.7.7]
  holA (EB819_03395): DNA polymerase III subunit delta [K02340; EC 2.7.7.7]
  EB819_08900: 3'-5' exonuclease [K02342; EC 2.7.7.7]
  dnaX (EB819_04435): DNA polymerase III subunit gamma/tau [K02343; EC 2.7.7.7]
  ssb (EB819_04660): single-stranded DNA-binding protein [K03111]
